MapMan bin: Protein translocation > nucleus > nuclear pore complex (NPC) > outer ring > nucleoporin *(PNET1)
Species: Solanum tuberosum
Database: MapMan bin assignment (Mercator4 v7, UniTato)
Identifier: 23.5.1.1.10
Parent bin: Protein translocation > nucleus > nuclear pore complex (NPC) > outer ring

Genes assigned to this bin (1):
- Soltu.DM.11G022550
